Protoheme biosynthesis in Mycolicibacterium flavescens

Class: Porphyrin-containing compound metabolism. Proteins placed by automatic annotation (unreviewed entries).

Member: coproporphyrinogen III oxidase (coproporphyrin-forming) (EC 1.3.3.15). Genes: BHQ18_24400 (A0A1E3RBN6)
  coproporphyrinogen III + 3 O2 = coproporphyrin III + 3 H2O2 [RHEA:43436]
Member: coproporphyrin ferrochelatase (EC 4.99.1.9). Genes: cpfC (BHQ18_03560, A0A1E3RQ05)
  Fe-coproporphyrin III + 2 H(+) = coproporphyrin III + Fe(2+) [RHEA:49572]
